# Phosphatidylinositol signaling system - Tetranychus urticae (two-spotted spider mite)
KEGG pathway tut04070
Organism: Tetranychus urticae (two-spotted spider mite) (Eukaryotes > Animals > other Arthropods > Chelicerates)
The steps and any description are KEGG's general ones. This genome's genes are matched to them by orthology.
Class: Environmental Information Processing > Signal transduction

[Reactions]
  1D-myo-Inositol 3-phosphate => myo-Inositol. 1D-myo-Inositol 3-phosphate + H2O <=> myo-Inositol + Orthophosphate (R01187, EC 3.1.3.25). Catalysed by myo-inositol-1(or 4)-monophosphatase: 107369478.
  myo-Inositol + CDP-diacylglycerol => 1-Phosphatidyl-D-myo-inositol. CDP-diacylglycerol + myo-Inositol <=> CMP + 1-Phosphatidyl-D-myo-inositol (R01802, EC 2.7.8.11). Catalysed by CDP-diacylglycerol--inositol 3-phosphatidyltransferase: 107367578.
  1-Phosphatidyl-D-myo-inositol => 1,2-Diacyl-sn-glycerol + Inositol 1-phosphate. 1-Phosphatidyl-D-myo-inositol + H2O <=> Inositol 1-phosphate + 1,2-Diacyl-sn-glycerol (R03332, EC 3.1.4.11). Catalysed by phosphatidylinositol phospholipase C, gamma-1: sl (107359684); phosphatidylinositol phospholipase C, delta: 107366993; phosphatidylinositol phospholipase C, beta: Plc21C (107360466), norpA (107362492); phosphatidylinositol phospholipase C, epsilon: 107360575.
  Inositol 1-phosphate => myo-Inositol. Inositol 1-phosphate + H2O <=> myo-Inositol + Orthophosphate (R01185, EC 3.1.3.25). Catalysed by myo-inositol-1(or 4)-monophosphatase: 107369478.
  1,2-Diacyl-sn-glycerol => Phosphatidate. ATP + 1,2-Diacyl-sn-glycerol <=> ADP + Phosphatidate (R02240, EC 2.7.1.107). Catalysed by diacylglycerol kinase (ATP): 107361875, rdgA (107370275), Dgk (107371215), 107365013.
  Phosphatidate => CDP-diacylglycerol. CTP + Phosphatidate <=> Diphosphate + CDP-diacylglycerol (R01799, EC 2.7.7.41). Catalysed by phosphatidate cytidylyltransferase: Cds (107367040).
  1-Phosphatidyl-D-myo-inositol => 1-Phosphatidyl-1D-myo-inositol 4-phosphate. ATP + 1-Phosphatidyl-D-myo-inositol <=> ADP + 1-Phosphatidyl-1D-myo-inositol 4-phosphate (R03361, EC 2.7.1.67). Catalysed by phosphatidylinositol 4-kinase A: Pi4KIIIalpha (107366780); phosphatidylinositol 4-kinase type 2: Pi4KIIalpha (107370382); phosphatidylinositol 4-kinase B: fwd (107368517).
  1-Phosphatidyl-1D-myo-inositol 4-phosphate => 1-Phosphatidyl-D-myo-inositol 4,5-bisphosphate. ATP + 1-Phosphatidyl-1D-myo-inositol 4-phosphate <=> ADP + 1-Phosphatidyl-D-myo-inositol 4,5-bisphosphate (R03469, EC 2.7.1.68). Catalysed by 1-phosphatidylinositol-4-phosphate 5-kinase: 107368677, 107368685.
  1-Phosphatidyl-D-myo-inositol 4,5-bisphosphate => D-myo-Inositol 1,4,5-trisphosphate + 1,2-Diacyl-sn-glycerol. 1-Phosphatidyl-D-myo-inositol 4,5-bisphosphate + H2O <=> D-myo-Inositol 1,4,5-trisphosphate + 1,2-Diacyl-sn-glycerol (R03435, EC 3.1.4.11). Catalysed by phosphatidylinositol phospholipase C, gamma-1: sl; phosphatidylinositol phospholipase C, delta: 107366993; phosphatidylinositol phospholipase C, beta: Plc21C, norpA; phosphatidylinositol phospholipase C, epsilon: 107360575.
  D-myo-Inositol 1,4,5-trisphosphate => 1D-myo-Inositol 1,4-bisphosphate. D-myo-Inositol 1,4,5-trisphosphate + H2O <=> 1D-myo-Inositol 1,4-bisphosphate + Orthophosphate (R03394, EC 3.1.3.56). Catalysed by inositol polyphosphate 5-phosphatase INPP5A: 5PtaseI (107362580).
  myo-Inositol 4-phosphate => myo-Inositol. myo-Inositol 4-phosphate + H2O <=> myo-Inositol + Orthophosphate (R01186, EC 3.1.3.25). Catalysed by myo-inositol-1(or 4)-monophosphatase: 107369478.
  D-myo-Inositol 1,4,5-trisphosphate => 1D-myo-Inositol 1,3,4,5-tetrakisphosphate. ATP + D-myo-Inositol 1,4,5-trisphosphate <=> ADP + 1D-myo-Inositol 1,3,4,5-tetrakisphosphate (R03433, EC 2.7.1.127). Catalysed by 1D-myo-inositol-triphosphate 3-kinase: IP3K2 (107359869), 107363151, 107370694, 107371546, 107371565.
  1D-myo-Inositol 1,3,4,5-tetrakisphosphate => 1D-myo-Inositol 1,3,4-trisphosphate. 1D-myo-Inositol 1,3,4,5-tetrakisphosphate + H2O <=> 1D-myo-Inositol 1,3,4-trisphosphate + Orthophosphate (R03430, EC 3.1.3.56). Catalysed by inositol polyphosphate 5-phosphatase INPP5A: 5PtaseI.
  1D-myo-Inositol 1,3,4-trisphosphate => 1D-myo-Inositol 1,3,4,6-tetrakisphosphate. ATP + 1D-myo-Inositol 1,3,4-trisphosphate <=> ADP + 1D-myo-Inositol 1,3,4,6-tetrakisphosphate (R03429, EC 2.7.1.159). Catalysed by inositol-1,3,4-trisphosphate 5/6-kinase / inositol-tetrakisphosphate 1-kinase: 107370058, 107371154.
  1D-myo-Inositol 1,3,4,6-tetrakisphosphate => 1D-myo-Inositol 1,3,4,5,6-pentakisphosphate. ATP + 1D-myo-Inositol 1,3,4,6-tetrakisphosphate <=> ADP + 1D-myo-Inositol 1,3,4,5,6-pentakisphosphate (R03478, EC 2.7.1.140). Catalysed by inositol-polyphosphate multikinase: Ipk2 (107360338).
  1D-myo-Inositol 1,3,4,5,6-pentakisphosphate => Phytic acid. Phytic acid + ADP <=> 1D-myo-Inositol 1,3,4,5,6-pentakisphosphate + ATP (R05202, EC 2.7.1.158). Catalysed by inositol-pentakisphosphate 2-kinase: Ipk1 (107370322).
  Phytic acid => 1-Diphosinositol pentakisphosphate. ATP + Phytic acid <=> ADP + 1-Diphosinositol pentakisphosphate (R05799, EC 2.7.4.24). Catalysed by inositol-hexakisphosphate/diphosphoinositol-pentakisphosphate 1-kinase: l(1)G0196 (107371165).
  5-PP-InsP5 => 1D-myo-Inositol 1,5-bis(diphosphate) 2,3,4,6-tetrakisphosphate. ATP + 5-PP-InsP5 <=> ADP + 1D-myo-Inositol 1,5-bis(diphosphate) 2,3,4,6-tetrakisphosphate (R08964, EC 2.7.4.24). Catalysed by inositol-hexakisphosphate/diphosphoinositol-pentakisphosphate 1-kinase: l(1)G0196.
  1D-myo-Inositol 1,3,4,5-tetrakisphosphate => 1D-myo-Inositol 1,3,4,5,6-pentakisphosphate. ATP + 1D-myo-Inositol 1,3,4,5-tetrakisphosphate <=> ADP + 1D-myo-Inositol 1,3,4,5,6-pentakisphosphate (R10953, EC 2.7.1.151). Catalysed by inositol-polyphosphate multikinase: Ipk2.
  D-myo-Inositol 1,4,5-trisphosphate => 1D-myo-Inositol 1,4,5,6-tetrakisphosphate. ATP + D-myo-Inositol 1,4,5-trisphosphate <=> ADP + 1D-myo-Inositol 1,4,5,6-tetrakisphosphate (R05800, EC 2.7.1.151). Catalysed by inositol-polyphosphate multikinase: Ipk2.
  1D-myo-Inositol 1,4,5,6-tetrakisphosphate => 1D-myo-Inositol 1,3,4,5,6-pentakisphosphate. ATP + 1D-myo-Inositol 1,4,5,6-tetrakisphosphate <=> ADP + 1D-myo-Inositol 1,3,4,5,6-pentakisphosphate (R05801, EC 2.7.1.151). Catalysed by inositol-polyphosphate multikinase: Ipk2.
  1-Phosphatidyl-D-myo-inositol 4,5-bisphosphate => 1-Phosphatidyl-1D-myo-inositol 4-phosphate. 1-Phosphatidyl-D-myo-inositol 4,5-bisphosphate + H2O <=> 1-Phosphatidyl-1D-myo-inositol 4-phosphate + Orthophosphate (R04404, EC 3.1.3.36). Catalysed by inositol polyphosphate 5-phosphatase INPP5B/F: Ocrl (107362481); inositol polyphosphate 5-phosphatase INPP5E: INPP5E (107360979); synaptojanin: Synj (107369062).
  1-Phosphatidyl-1D-myo-inositol 4-phosphate => 1-Phosphatidyl-1D-myo-inositol 3,4-bisphosphate. ATP + 1-Phosphatidyl-1D-myo-inositol 4-phosphate <=> ADP + 1-Phosphatidyl-1D-myo-inositol 3,4-bisphosphate (R05795, EC 2.7.1.154). Catalysed by phosphatidylinositol-4-phosphate 3-kinase: Pi3K68D (107360527); phosphoinositide-3-kinase regulatory subunit alpha/beta/delta: 107363057, 107363060.
  1-Phosphatidyl-1D-myo-inositol 3-phosphate => 1-Phosphatidyl-D-myo-inositol. 1-Phosphatidyl-1D-myo-inositol 3-phosphate + H2O <=> 1-Phosphatidyl-D-myo-inositol + Orthophosphate (R03363, EC 3.1.3.67). Catalysed by phosphatidylinositol-3,4,5-trisphosphate 3-phosphatase and dual-specificity protein phosphatase PTEN: 107359492.
  1-Phosphatidyl-D-myo-inositol => 1-Phosphatidyl-1D-myo-inositol 3-phosphate. ATP + 1-Phosphatidyl-D-myo-inositol <=> ADP + 1-Phosphatidyl-1D-myo-inositol 3-phosphate (R03362, EC 2.7.1.137, 2.7.1.154). Catalysed by phosphatidylinositol 3-kinase: Pi3K59F (107364881); phosphatidylinositol-4-phosphate 3-kinase: Pi3K68D; phosphoinositide-3-kinase regulatory subunit alpha/beta/delta: 107363057, 107363060.
  1-Phosphatidyl-1D-myo-inositol 3,5-bisphosphate => 1-Phosphatidyl-1D-myo-inositol 5-phosphate. 1-Phosphatidyl-1D-myo-inositol 3,5-bisphosphate + H2O <=> 1-Phosphatidyl-1D-myo-inositol 5-phosphate + Orthophosphate (R10928, EC 3.1.3.95). Catalysed by myotubularin-related protein 1/2: 107367748; myotubularin-related protein 3/4: 107364009; myotubularin-related protein 6/7/8: Mtmr6 (107360724).
  1-Phosphatidyl-1D-myo-inositol 5-phosphate => 1-Phosphatidyl-D-myo-inositol 4,5-bisphosphate. ATP + 1-Phosphatidyl-1D-myo-inositol 5-phosphate <=> ADP + 1-Phosphatidyl-D-myo-inositol 4,5-bisphosphate (R05803, EC 2.7.1.149). Catalysed by 1-phosphatidylinositol-5-phosphate 4-kinase: PIP4K (107359205).
  1-Phosphatidyl-D-myo-inositol 4,5-bisphosphate => Phosphatidylinositol-3,4,5-trisphosphate. ATP + 1-Phosphatidyl-D-myo-inositol 4,5-bisphosphate <=> ADP + Phosphatidylinositol-3,4,5-trisphosphate (R04545, EC 2.7.1.153). Catalysed by phosphatidylinositol-4,5-bisphosphate 3-kinase catalytic subunit alpha/beta/delta: 107362674, Pi3K92E (107364432); phosphoinositide-3-kinase regulatory subunit alpha/beta/delta: 107363057, 107363060.
  Phosphatidylinositol-3,4,5-trisphosphate => 1-Phosphatidyl-D-myo-inositol 4,5-bisphosphate. Phosphatidylinositol-3,4,5-trisphosphate + H2O <=> 1-Phosphatidyl-D-myo-inositol 4,5-bisphosphate + Orthophosphate (R04513, EC 3.1.3.67). Catalysed by phosphatidylinositol-3,4,5-trisphosphate 3-phosphatase and dual-specificity protein phosphatase PTEN: 107359492.
  1-Phosphatidyl-D-myo-inositol 4,5-bisphosphate => 1-Phosphatidyl-1D-myo-inositol 5-phosphate. 1-Phosphatidyl-D-myo-inositol 4,5-bisphosphate + H2O <=> 1-Phosphatidyl-1D-myo-inositol 5-phosphate + Orthophosphate (R08981, EC 3.1.3.78). Catalysed by phosphatidylinositol-4,5-bisphosphate 4-phosphatase: 107359622.
  Phosphatidylinositol-3,4,5-trisphosphate => 1-Phosphatidyl-1D-myo-inositol 3,4-bisphosphate. Phosphatidylinositol-3,4,5-trisphosphate + H2O <=> 1-Phosphatidyl-1D-myo-inositol 3,4-bisphosphate + Orthophosphate (R09827, EC 3.1.3.36). Catalysed by inositol polyphosphate 5-phosphatase INPP5B/F: Ocrl; inositol polyphosphate 5-phosphatase INPP5E: INPP5E; synaptojanin: Synj.
  1-Phosphatidyl-1D-myo-inositol 4-phosphate => 1,2-Diacyl-sn-glycerol + 1D-myo-Inositol 1,4-bisphosphate. 1-Phosphatidyl-1D-myo-inositol 4-phosphate + H2O <=> 1D-myo-Inositol 1,4-bisphosphate + 1,2-Diacyl-sn-glycerol (R10952, EC 3.1.4.11). Catalysed by phosphatidylinositol phospholipase C, gamma-1: sl; phosphatidylinositol phospholipase C, delta: 107366993; phosphatidylinositol phospholipase C, beta: Plc21C, norpA; phosphatidylinositol phospholipase C, epsilon: 107360575.
  1-Phosphatidyl-1D-myo-inositol 4-phosphate => 1-Phosphatidyl-D-myo-inositol. 1-Phosphatidyl-1D-myo-inositol 4-phosphate + H2O <=> 1-Phosphatidyl-D-myo-inositol + Orthophosphate (R11680, EC 3.1.3.-). Catalysed by phosphatidylinositol 4-phosphatase: Sac1 (107362245); phosphatidylinositol 4-phosphatase: 107362874.

[Other genes on the map]
  107371707: inositol monophosphatase 3 [K15759; EC 3.1.3.7]
  107359747: calmodulin-A isoform X1 [K02183]
  107362368: calmodulin [K02183]
  107362372: calmodulin [K02183]
  107364194: calmodulin-2/4 [K02183]
  107367606: calmodulin-like [K02183]
  107370598: calmodulin [K02183]
  107366069: calmodulin-like [K02183]
  107366339: calmodulin [K02183]
